Cardiac muscle contraction - Parus major (Great Tit)
KEGG pathway pmaj04260
Organism: Parus major (Great Tit) (Eukaryotes > Animals > Birds > Passeriformes)
The steps and any description are KEGG's general ones. This genome's genes are matched to them by orthology.
Class: Organismal Systems > Circulatory system

Contraction of the heart is a complex process initiated by the electrical excitation of cardiac myocytes (excitation-contraction coupling, ECC). In cardiac myocytes, Ca2+ influx induced by activation of voltage-dependent L-type Ca channels (DHP receptors) upon membrane depolarization triggers the release of Ca2+ via Ca2+ release channels (ryanodine receptors) of sarcoplasmic reticulum (SR) through a Ca2+ -induced Ca release (CICR) mechanism. Ca2+ ions released via the CICR mechanism diffuse through the cytosolic space to contractile proteins to bind to troponinC resulting in the release of inhibition induced by troponinI. The Ca2+ binding to troponinC thereby triggers the sliding of thin and thick filaments, that is, the activation of a crossbridge and subsequent cardiac force development and/or cell shortening. Recovery occurs as Ca2+ is pumped out of the cell by the Na+/Ca2+ exchanger (NCX) or is returned to the sarcoplasmic reticulum (SR) by sarco(endo)plasmic Ca2+ -ATPase (SERCA) pumps on the non-junctional region of the SR.

## Interactions and regulation (reference wiring, genes placed by orthology)
  Key: -> activation, -| inhibition, => induced expression, =| repressed expression, --- binding, -+- dissociation, ..> indirect effect, -/- lost interaction, ... state change.
  the complex of TRDN/107202466 [TRDN] + ASPH + RYR2 --- CASQ2
  Calcium cation --- TNNC1
  TNNC1 --- TNNT2
  TNNT2 --- TPM2/TPM3/TPM4
  TPM2/TPM3/TPM4 --- ACTC1
  ACTC1 --- MYL2 group (MYL2, MYL3, MYL4, 107199261 [MYH6_7], 107215968 [MYH6_7], 107215970 [MYH6_7])
  Calcium cation -+- TNNC1
  TNNT2 --- TNNC1
  ACTC1 -+- MYL2 group

## Genes
  CACNA1C (107204397): voltage-dependent L-type calcium channel subunit alpha-1C isoform X1 [K04850]
  CACNA1D (107210294): voltage-dependent L-type calcium channel subunit alpha-1D isoform X1 [K04851]
  CACNA1S (107214754): voltage-dependent L-type calcium channel subunit alpha-1S [K04857]
  CACNB2 (107199944): voltage-dependent L-type calcium channel subunit beta-2 isoform X1 [K04863]
  CACNB3 (107198564): voltage-dependent L-type calcium channel subunit beta-3 isoform X1 [K04864]
  CACNB4 (107207455): voltage-dependent L-type calcium channel subunit beta-4 isoform X1 [K04865]
  CACNA2D1 (107204625): voltage-dependent calcium channel subunit alpha-2/delta-1 isoform X4 [K04858]
  CACNA2D2 (107210462): voltage-dependent calcium channel subunit alpha-2/delta-2 isoform X1 [K04859]
  CACNA2D3 (107210399): voltage-dependent calcium channel subunit alpha-2/delta-3 isoform X1 [K04860]
  CACNA2D4 (107204208): voltage-dependent calcium channel subunit alpha-2/delta-4 [K04861]
  CACNG1 (107212342): voltage-dependent calcium channel gamma-1 subunit [K04866]
  CACNG2 (107205194): voltage-dependent calcium channel gamma-2 subunit isoform X1 [K04867]
  CACNG3 (107211361): voltage-dependent calcium channel gamma-3 subunit isoform X1 [K04868]
  CACNG4 (107212338): voltage-dependent calcium channel gamma-4 subunit [K04869]
  CACNG5 (107212340): voltage-dependent calcium channel gamma-5 subunit [K04870]
  RYR2 (107201934): ryanodine receptor 2 isoform X4 [K04962]
  ASPH (107199898): aspartyl/asparaginyl beta-hydroxylase isoform X3 [K00476; EC 1.14.11.16]
  CASQ2 (107212287): calsequestrin-2 [K23445]
  107202466: uncharacterized protein LOC107202466 [K23449]
  TRDN (107202571): triadin [K23449]
  ATP2A2 (107211646): sarcoplasmic/endoplasmic reticulum calcium ATPase 2 isoform X1 [K05853; EC 7.2.2.10]
  ATP2A3 (107212949): sarcoplasmic/endoplasmic reticulum calcium ATPase 3 [K05853; EC 7.2.2.10]
  TNNC1 (107210413): troponin C, slow skeletal and cardiac muscles [K05865]
  TNNT2 (107214732): troponin T, cardiac muscle isoform X1 [K12045]
  TPM2 (107198306): tropomyosin beta chain isoform X1 [K10374]
  TPM3 (107214575): tropomyosin alpha-3 chain isoform X1 [K09290]
  TPM4 (107215487): tropomyosin alpha-4 chain isoform X1 [K10375]
  ACTC1 (107206305): actin, alpha cardiac muscle 1 [K12314]
  107199261: myosin-7-like [K17751]
  107215968: myosin-7 [K17751]
  107215970: myosin-7-like [K17751]
  MYL2 (107211518): myosin regulatory light chain 2, ventricular/cardiac muscle isoform [K10351]
  MYL3 (107215438): myosin light chain 3 [K12749]
  MYL4 (107215266): myosin light chain 4 [K12750]
  107209600: cytochrome b-c1 complex subunit Rieske, mitochondrial [K00411; EC 7.1.1.8]
  CYTB (39089567): cytochrome b [K00412]
  107210449: cytochrome b-c1 complex subunit 1, mitochondrial [K00414]
  107211220: cytochrome b-c1 complex subunit 2, mitochondrial [K00415]
  107208290: cytochrome b-c1 complex subunit 6, mitochondrial [K00416]
  107200505: cytochrome b-c1 complex subunit 7 [K00417]
  107210669: cytochrome b-c1 complex subunit 8 [K00418]
  107211746: cytochrome b-c1 complex subunit 9 [K00419]
  COX3 (39089562): cytochrome c oxidase subunit III [K02262]
  COX1 (39089583): cytochrome c oxidase subunit I [K02256; EC 7.1.1.9]
  COX2 (39089585): cytochrome c oxidase subunit II [K02261]
  107210061: cytochrome c oxidase subunit 4 isoform 1, mitochondrial isoform X1 [K02263]
  107209173: cytochrome c oxidase subunit 5A, mitochondrial [K02264]
  107213889: cytochrome c oxidase subunit 5B, mitochondrial [K02265]
  107211853: cytochrome c oxidase subunit 6A1, mitochondrial [K02266]
  107199831: cytochrome c oxidase subunit 6C [K02268]
  COX7A2L (107202349): cytochrome c oxidase subunit 7A-related protein, mitochondrial isoform X1 [K02270]
  107202622: cytochrome c oxidase subunit 7A2, mitochondrial [K02270]
  107203841: cytochrome c oxidase subunit 7B, mitochondrial [K02271]
  107215722: cytochrome c oxidase subunit 7C, mitochondrial [K02272]
  107199525: sodium/calcium exchanger 2-like [K05849]
  SLC8A1 (107202123): sodium/calcium exchanger 1 isoform X7 [K05849]
  SLC8A3 (107205619): sodium/calcium exchanger 3 isoform X1 [K05849]
  SLC9A6 (107204037): sodium/hydrogen exchanger 6 [K12041]
  SLC9A7 (107208030): sodium/hydrogen exchanger 7 isoform X2 [K12041]
  ATP1A1 (107207264): sodium/potassium-transporting ATPase subunit alpha-1 [K01539; EC 7.2.2.13]
  ATP1B1 (107200323): sodium/potassium-transporting ATPase subunit beta-1 [K01540]
  ATP1B4 (107203644): protein ATP1B4 isoform X1 [K01540]
  ATP1B3 (107208713): sodium/potassium-transporting ATPase subunit beta-3 [K01540]
  FXYD2 (107214483): sodium/potassium-transporting ATPase subunit gamma isoform X1 [K01538]
  SLC9A1 (107214153): sodium/hydrogen exchanger 1 [K05742]
